Organism: Arabidopsis thaliana
Source: MapMan bin assignment (Mercator4 X4, Ensembl Plants 39)

Genes assigned to this bin (2):
- AT5G26160 (light-independent protochlorophyllide reductase subunit)
- AT5G20610 (EEIG1/EHBP1 protein amino-terminal domain protein)

MapMan bin: Cytoskeleton > cp-actin-dependent plastid movement > PMIR cp-actin stability co-factor
Identifier: 20.5.6
Parent bin: Cytoskeleton > cp-actin-dependent plastid movement
